Organism: Levilactobacillus senmaizukei DSM 21775 = NBRC 103853. Proteins placed by automatic annotation (unreviewed entries).

Sub-pathway: glutathione from L-cysteine and L-glutamate
Step 1 of 2: glutamate--cysteine ligase (EC 6.3.2.2). Genes: FD13_GL000837 (A0A0R2DJ03)
  L-cysteine + L-glutamate + ATP = gamma-L-glutamyl-L-cysteine + ADP + phosphate + H(+) [RHEA:13285]

Not placed at a step:
Other members. Genes: FD13_GL000836 (A0A0R2DRU7)

Pathway: glutathione biosynthesis (sulfur metabolism) in Levilactobacillus senmaizukei DSM 21775 = NBRC 103853.
